EMBL GEMs Chryseobacterium arachidis DSM 27619: Glyoxylate Metabolism
Organism: Chryseobacterium arachidis DSM 27619
3 reactions and 1 gene.
The model file names no subsystems; reactions are grouped by the subsystem or pathway that their identifiers have in BiGG, VMH, KEGG or MetaCyc, so a group may be only a fragment of its pathway.

1. Glycerate kinase, EC 2.7.1.31
   ATP + (R)-Glycerate -> 3-Phospho-D-glycerate + ADP + H+  (cytosol)

2. Glycolate dehydrogenase (NAD), EC 1.1.1.79
   Glyoxylate + H+ + NADH -> Glycolate + NAD+  (cytosol)
   Genes: WP_072960639.1

3. Glycolate dehydrogenase (NADP), EC 1.1.1.79
   Glyoxylate + H+ + NADPH -> Glycolate + NADP+  (cytosol)
   Genes: WP_072960639.1